Fatty acid biosynthesis in Homo sapiens (part 2 of 2)
Subsystem of ecHumanGEM (ecModels, model), a genome-scale metabolic model of Homo sapiens. It holds 208 reactions and 27 genes.

113. RE3225R (No1) (RE3225RNo1)
   0.00010288 prot_Q9NYP7 [cytosol] + pmet_RE3225R [endoplasmic reticulum] -> CO2 [endoplasmic reticulum] + CoA [endoplasmic reticulum] + 3-oxo-13cis-docosenoyl-CoA [endoplasmic reticulum]
   Genes: ELOVL5

114. RE3230R (No1) (RE3230RNo1)
   H+ [endoplasmic reticulum] + NADPH [endoplasmic reticulum] + 3-oxo-13cis-docosenoyl-CoA [endoplasmic reticulum] + 3.8052e-06 prot_Q9BW60 [cytosol] -> NADP+ [endoplasmic reticulum] + 3(S)-hydroxy-13-cis-docosenoyl-CoA [endoplasmic reticulum]
   Genes: ELOVL1

115. RE3231R (No1) (RE3231RNo1)
   3(S)-hydroxy-13-cis-docosenoyl-CoA [endoplasmic reticulum] + 1.4172e-07 prot_Q9BW60 [cytosol] -> H2O [endoplasmic reticulum] + trans,cis-2,13-docosadienoyl-CoA [endoplasmic reticulum]
   Genes: ELOVL1

116. RE3232R (No1) (RE3232RNo1)
   H+ [endoplasmic reticulum] + NADPH [endoplasmic reticulum] + trans,cis-2,13-docosadienoyl-CoA [endoplasmic reticulum] + 3.8052e-06 prot_Q9BW60 [cytosol] -> (13Z)-docosenoyl-CoA [endoplasmic reticulum] + NADP+ [endoplasmic reticulum]
   Genes: ELOVL1

117. RE3226R (arm) (arm_RE3226R)
   (13Z)-docosenoyl-CoA + H+ + malonyl-CoA -> pmet_RE3226R  (endoplasmic reticulum)
   Genes: ELOVL5 or ELOVL1 or ELOVL6 or ELOVL2

118. RE3226R (No1) (RE3226RNo1)
   0.00010288 prot_Q9NYP7 [cytosol] + pmet_RE3226R [endoplasmic reticulum] -> CO2 [endoplasmic reticulum] + CoA [endoplasmic reticulum] + 3-oxo-cis-15-tetracosaenoyl-CoA [endoplasmic reticulum]
   Genes: ELOVL5

119. RE3234R (No1) (RE3234RNo1)
   H+ [endoplasmic reticulum] + NADPH [endoplasmic reticulum] + 3-oxo-cis-15-tetracosaenoyl-CoA [endoplasmic reticulum] + 3.8052e-06 prot_Q9BW60 [cytosol] -> NADP+ [endoplasmic reticulum] + 3(S)-hydroxy-cis-15-tetracosaenoyl-CoA [endoplasmic reticulum]
   Genes: ELOVL1

120. RE3235R (No1) (RE3235RNo1)
   3(S)-hydroxy-cis-15-tetracosaenoyl-CoA [endoplasmic reticulum] + 1.4172e-07 prot_Q9BW60 [cytosol] -> H2O [endoplasmic reticulum] + trans,cis-2,15-tetracosadienoyl-CoA [endoplasmic reticulum]
   Genes: ELOVL1

121. RE3236R (No1) (RE3236RNo1)
   H+ [endoplasmic reticulum] + NADPH [endoplasmic reticulum] + trans,cis-2,15-tetracosadienoyl-CoA [endoplasmic reticulum] + 3.8052e-06 prot_Q9BW60 [cytosol] -> (15Z)-tetracosenoyl-CoA [endoplasmic reticulum] + NADP+ [endoplasmic reticulum]
   Genes: ELOVL1

122. RE3236R (reversible) (No1) (RE3236R_REVNo1)
   (15Z)-tetracosenoyl-CoA [endoplasmic reticulum] + NADP+ [endoplasmic reticulum] + 1.4172e-07 prot_Q9BW60 [cytosol] -> H+ [endoplasmic reticulum] + NADPH [endoplasmic reticulum] + trans,cis-2,15-tetracosadienoyl-CoA [endoplasmic reticulum]
   Genes: ELOVL1

123. RE3235R (reversible) (No1) (RE3235R_REVNo1)
   H2O [endoplasmic reticulum] + trans,cis-2,15-tetracosadienoyl-CoA [endoplasmic reticulum] + 1.4172e-07 prot_Q9BW60 [cytosol] -> 3(S)-hydroxy-cis-15-tetracosaenoyl-CoA [endoplasmic reticulum]
   Genes: ELOVL1

124. RE3234R (reversible) (No1) (RE3234R_REVNo1)
   NADP+ [endoplasmic reticulum] + 3(S)-hydroxy-cis-15-tetracosaenoyl-CoA [endoplasmic reticulum] + 1.4172e-07 prot_Q9BW60 [cytosol] -> H+ [endoplasmic reticulum] + NADPH [endoplasmic reticulum] + 3-oxo-cis-15-tetracosaenoyl-CoA [endoplasmic reticulum]
   Genes: ELOVL1

125. RE3226R (No2) (RE3226RNo2)
   0.00010288 prot_Q9BW60 [cytosol] + pmet_RE3226R [endoplasmic reticulum] -> CO2 [endoplasmic reticulum] + CoA [endoplasmic reticulum] + 3-oxo-cis-15-tetracosaenoyl-CoA [endoplasmic reticulum]
   Genes: ELOVL1

126. RE3226R (No3) (RE3226RNo3)
   0.00010288 prot_Q9H5J4 [cytosol] + pmet_RE3226R [endoplasmic reticulum] -> CO2 [endoplasmic reticulum] + CoA [endoplasmic reticulum] + 3-oxo-cis-15-tetracosaenoyl-CoA [endoplasmic reticulum]
   Genes: ELOVL6

127. RE3226R (No4) (RE3226RNo4)
   0.00010288 prot_Q9NXB9 [cytosol] + pmet_RE3226R [endoplasmic reticulum] -> CO2 [endoplasmic reticulum] + CoA [endoplasmic reticulum] + 3-oxo-cis-15-tetracosaenoyl-CoA [endoplasmic reticulum]
   Genes: ELOVL2

128. RE3232R (reversible) (No1) (RE3232R_REVNo1)
   (13Z)-docosenoyl-CoA [endoplasmic reticulum] + NADP+ [endoplasmic reticulum] + 1.4172e-07 prot_Q9BW60 [cytosol] -> H+ [endoplasmic reticulum] + NADPH [endoplasmic reticulum] + trans,cis-2,13-docosadienoyl-CoA [endoplasmic reticulum]
   Genes: ELOVL1

129. RE3231R (reversible) (No1) (RE3231R_REVNo1)
   H2O [endoplasmic reticulum] + trans,cis-2,13-docosadienoyl-CoA [endoplasmic reticulum] + 1.4172e-07 prot_Q9BW60 [cytosol] -> 3(S)-hydroxy-13-cis-docosenoyl-CoA [endoplasmic reticulum]
   Genes: ELOVL1

130. RE3230R (reversible) (No1) (RE3230R_REVNo1)
   NADP+ [endoplasmic reticulum] + 3(S)-hydroxy-13-cis-docosenoyl-CoA [endoplasmic reticulum] + 1.4172e-07 prot_Q9BW60 [cytosol] -> H+ [endoplasmic reticulum] + NADPH [endoplasmic reticulum] + 3-oxo-13cis-docosenoyl-CoA [endoplasmic reticulum]
   Genes: ELOVL1

131. RE3225R (No2) (RE3225RNo2)
   0.00010288 prot_Q9BW60 [cytosol] + pmet_RE3225R [endoplasmic reticulum] -> CO2 [endoplasmic reticulum] + CoA [endoplasmic reticulum] + 3-oxo-13cis-docosenoyl-CoA [endoplasmic reticulum]
   Genes: ELOVL1

132. RE3225R (No3) (RE3225RNo3)
   0.00010288 prot_Q9H5J4 [cytosol] + pmet_RE3225R [endoplasmic reticulum] -> CO2 [endoplasmic reticulum] + CoA [endoplasmic reticulum] + 3-oxo-13cis-docosenoyl-CoA [endoplasmic reticulum]
   Genes: ELOVL6

133. RE3225R (No4) (RE3225RNo4)
   0.00010288 prot_Q9NXB9 [cytosol] + pmet_RE3225R [endoplasmic reticulum] -> CO2 [endoplasmic reticulum] + CoA [endoplasmic reticulum] + 3-oxo-13cis-docosenoyl-CoA [endoplasmic reticulum]
   Genes: ELOVL2

134. RE3229R (reversible) (No1) (RE3229R_REVNo1)
   (11Z)-eicosenoyl-CoA [endoplasmic reticulum] + NADP+ [endoplasmic reticulum] + 1.4172e-07 prot_Q9BW60 [cytosol] -> H+ [endoplasmic reticulum] + NADPH [endoplasmic reticulum] + trans,cis-2,11-eicosadienoyl-CoA [endoplasmic reticulum]
   Genes: ELOVL1

135. RE3228R (reversible) (No1) (RE3228R_REVNo1)
   H2O [endoplasmic reticulum] + trans,cis-2,11-eicosadienoyl-CoA [endoplasmic reticulum] + 1.4172e-07 prot_Q9BW60 [cytosol] -> 3(S)-hydroxy-11-cis-eicosenoyl-CoA [endoplasmic reticulum]
   Genes: ELOVL1

136. RE3227R (reversible) (No1) (RE3227R_REVNo1)
   NADP+ [endoplasmic reticulum] + 3(S)-hydroxy-11-cis-eicosenoyl-CoA [endoplasmic reticulum] + 1.4172e-07 prot_Q9BW60 [cytosol] -> H+ [endoplasmic reticulum] + NADPH [endoplasmic reticulum] + 3-oxo-11-cis-eicosenoyl-CoA [endoplasmic reticulum]
   Genes: ELOVL1

137. RE3224R (No2) (RE3224RNo2)
   0.00010288 prot_Q9BW60 [cytosol] + pmet_RE3224R [endoplasmic reticulum] -> CO2 [endoplasmic reticulum] + CoA [endoplasmic reticulum] + 3-oxo-11-cis-eicosenoyl-CoA [endoplasmic reticulum]
   Genes: ELOVL1

138. RE3224R (No3) (RE3224RNo3)
   0.00010288 prot_Q9H5J4 [cytosol] + pmet_RE3224R [endoplasmic reticulum] -> CO2 [endoplasmic reticulum] + CoA [endoplasmic reticulum] + 3-oxo-11-cis-eicosenoyl-CoA [endoplasmic reticulum]
   Genes: ELOVL6

139. RE3224R (No4) (RE3224RNo4)
   0.00010288 prot_Q9NXB9 [cytosol] + pmet_RE3224R [endoplasmic reticulum] -> CO2 [endoplasmic reticulum] + CoA [endoplasmic reticulum] + 3-oxo-11-cis-eicosenoyl-CoA [endoplasmic reticulum]
   Genes: ELOVL2

140. RE3244R (reversible) (No1) (RE3244R_REVNo1)
   NADP+ [endoplasmic reticulum] + oleoyl-CoA [endoplasmic reticulum] + 1.4172e-07 prot_Q9BW60 [cytosol] -> H+ [endoplasmic reticulum] + NADPH [endoplasmic reticulum] + Trans,Cis-2,9-Octadecadienoyl Coenzyme A [endoplasmic reticulum]
   Genes: ELOVL1

141. RE3243R (reversible) (No1) (RE3243R_REVNo1)
   H2O [endoplasmic reticulum] + Trans,Cis-2,9-Octadecadienoyl Coenzyme A [endoplasmic reticulum] + 1.4172e-07 prot_Q9BW60 [cytosol] -> 3(S)-Hydroxy-Cis-9-Octadecenoyl Coenzyme A [endoplasmic reticulum]
   Genes: ELOVL1

142. RE3242R (reversible) (No1) (RE3242R_REVNo1)
   NADP+ [endoplasmic reticulum] + 3(S)-Hydroxy-Cis-9-Octadecenoyl Coenzyme A [endoplasmic reticulum] + 1.4172e-07 prot_Q9BW60 [cytosol] -> H+ [endoplasmic reticulum] + NADPH [endoplasmic reticulum] + 3-Oxo-Cis-9-Octadecenoyl Coenzyme A [endoplasmic reticulum]
   Genes: ELOVL1

143. RE3241R (No2) (RE3241RNo2)
   0.00010288 prot_Q9BW60 [cytosol] + pmet_RE3241R [endoplasmic reticulum] -> CO2 [endoplasmic reticulum] + CoA [endoplasmic reticulum] + 3-Oxo-Cis-9-Octadecenoyl Coenzyme A [endoplasmic reticulum]
   Genes: ELOVL1

144. RE3241R (No3) (RE3241RNo3)
   0.00010288 prot_Q9H5J4 [cytosol] + pmet_RE3241R [endoplasmic reticulum] -> CO2 [endoplasmic reticulum] + CoA [endoplasmic reticulum] + 3-Oxo-Cis-9-Octadecenoyl Coenzyme A [endoplasmic reticulum]
   Genes: ELOVL6

145. RE3241R (No4) (RE3241RNo4)
   0.00010288 prot_Q9NXB9 [cytosol] + pmet_RE3241R [endoplasmic reticulum] -> CO2 [endoplasmic reticulum] + CoA [endoplasmic reticulum] + 3-Oxo-Cis-9-Octadecenoyl Coenzyme A [endoplasmic reticulum]
   Genes: ELOVL2

146. RE0572 (RE0572N), EC 1.3.1.93
   H+ + NADPH + (2E)-docosenoyl-CoA -> NADP+ + docosanoyl-CoA  (nucleus)
   Genes: CINP

147. RE0573 (RE0573N), EC 2.3.1.199
   H+ + docosanoyl-CoA + malonyl-CoA -> CoA + CO2 + 3-oxotetracosanoyl-CoA  (nucleus)
   Genes: HIRIP3

148. RE0572N (reversible) (RE0572N_REV), EC 1.3.1.93
   NADP+ + docosanoyl-CoA -> H+ + NADPH + (2E)-docosenoyl-CoA  (nucleus)
   Genes: CINP

149. RE0582 (RE0582N), EC 2.7.4.9
   3-hydroxyoctadecanoyl-CoA -> H2O + (2E)-octadecenoyl-CoA  (nucleus)
   Genes: HIRIP3

150. RE0583 (RE0583N), EC 2.7.4.6
   H+ + NADPH + (2E)-octadecenoyl-CoA -> NADP+ + stearoyl-CoA  (nucleus)
   Genes: ANAPC11

151. RE0583N (reversible) (RE0583N_REV), EC 2.7.4.6
   NADP+ + stearoyl-CoA -> H+ + NADPH + (2E)-octadecenoyl-CoA  (nucleus)
   Genes: ANAPC11

152. RE0582N (reversible) (RE0582N_REV), EC 2.7.4.9
   H2O + (2E)-octadecenoyl-CoA -> 3-hydroxyoctadecanoyl-CoA  (nucleus)
   Genes: HIRIP3

153. Palmitoyl Coenzyme A Hydrolase (arm) (arm_RE0344M)
   H2O + stearoyl-CoA -> pmet_RE0344M  (mitochondria)
   Genes: ACOT7 or ACOT2

154. Palmitoyl Coenzyme A Hydrolase (No1) (RE0344MNo1)
   0.00023148 prot_O00154 [cytosol] + pmet_RE0344M [mitochondria] -> CoA [mitochondria] + H+ [mitochondria] + stearate [mitochondria]
   Genes: ACOT7

155. Palmitoyl Coenzyme A Hydrolase (reversible) (arm) (arm_RE0344M_REV)
   CoA + H+ + stearate -> pmet_RE0344M_REV  (mitochondria)
   Genes: ACOT7 or ACOT2

156. Palmitoyl Coenzyme A Hydrolase (reversible) (No1) (RE0344M_REVNo1)
   1.5964e-07 prot_O00154 [cytosol] + pmet_RE0344M_REV [mitochondria] -> H2O [mitochondria] + stearoyl-CoA [mitochondria]
   Genes: ACOT7

157. Palmitoyl Coenzyme A Hydrolase (reversible) (No2) (RE0344M_REVNo2)
   1.5964e-07 prot_P49753 [cytosol] + pmet_RE0344M_REV [mitochondria] -> H2O [mitochondria] + stearoyl-CoA [mitochondria]
   Genes: ACOT2

158. Palmitoyl Coenzyme A Hydrolase (No2) (RE0344MNo2)
   0.00023148 prot_P49753 [cytosol] + pmet_RE0344M [mitochondria] -> CoA [mitochondria] + H+ [mitochondria] + stearate [mitochondria]
   Genes: ACOT2

159. Palmitoyl Coenzyme A Hydrolase (arm) (arm_RE0344X)
   H2O + stearoyl-CoA -> pmet_RE0344X  (peroxisome)
   Genes: ACOT8 or BAAT or ACOT4

160. Palmitoyl Coenzyme A Hydrolase (No1) (RE0344XNo1)
   0.00023148 prot_O14734 [cytosol] + pmet_RE0344X [peroxisome] -> CoA [peroxisome] + H+ [peroxisome] + stearate [peroxisome]
   Genes: ACOT8

161. Palmitoyl Coenzyme A Hydrolase (reversible) (arm) (arm_RE0344X_REV)
   CoA + H+ + stearate -> pmet_RE0344X_REV  (peroxisome)
   Genes: ACOT8 or BAAT or ACOT4

162. Palmitoyl Coenzyme A Hydrolase (reversible) (No1) (RE0344X_REVNo1)
   1.5964e-07 prot_O14734 [cytosol] + pmet_RE0344X_REV [peroxisome] -> H2O [peroxisome] + stearoyl-CoA [peroxisome]
   Genes: ACOT8

163. Palmitoyl Coenzyme A Hydrolase (reversible) (No2) (RE0344X_REVNo2)
   1.4172e-07 prot_Q14032 [cytosol] + pmet_RE0344X_REV [peroxisome] -> H2O [peroxisome] + stearoyl-CoA [peroxisome]
   Genes: BAAT

164. Palmitoyl Coenzyme A Hydrolase (reversible) (No3) (RE0344X_REVNo3)
   1.5964e-07 prot_Q8N9L9 [cytosol] + pmet_RE0344X_REV [peroxisome] -> H2O [peroxisome] + stearoyl-CoA [peroxisome]
   Genes: ACOT4

165. Palmitoyl Coenzyme A Hydrolase (No2) (RE0344XNo2)
   0.00023148 prot_Q14032 [cytosol] + pmet_RE0344X [peroxisome] -> CoA [peroxisome] + H+ [peroxisome] + stearate [peroxisome]
   Genes: BAAT

166. Palmitoyl Coenzyme A Hydrolase (No3) (RE0344XNo3)
   0.00023148 prot_Q8N9L9 [cytosol] + pmet_RE0344X [peroxisome] -> CoA [peroxisome] + H+ [peroxisome] + stearate [peroxisome]
   Genes: ACOT4

167. Palmitoyl Coenzyme A Hydrolase (arm) (arm_RE0577M)
   eicosanoyl-CoA + H2O -> pmet_RE0577M  (mitochondria)
   Genes: ACOT7 or ACOT2

168. Palmitoyl Coenzyme A Hydrolase (No1) (RE0577MNo1)
   1.5964e-07 prot_O00154 [cytosol] + pmet_RE0577M [mitochondria] -> CoA [mitochondria] + H+ [mitochondria] + eicosanoate [mitochondria]
   Genes: ACOT7

169. Palmitoyl Coenzyme A Hydrolase (reversible) (arm) (arm_RE0577M_REV)
   CoA + H+ + eicosanoate -> pmet_RE0577M_REV  (mitochondria)
   Genes: ACOT7 or ACOT2

170. Palmitoyl Coenzyme A Hydrolase (reversible) (No1) (RE0577M_REVNo1)
   1.5964e-07 prot_O00154 [cytosol] + pmet_RE0577M_REV [mitochondria] -> eicosanoyl-CoA [mitochondria] + H2O [mitochondria]
   Genes: ACOT7

171. Palmitoyl Coenzyme A Hydrolase (reversible) (No2) (RE0577M_REVNo2)
   1.5964e-07 prot_P49753 [cytosol] + pmet_RE0577M_REV [mitochondria] -> eicosanoyl-CoA [mitochondria] + H2O [mitochondria]
   Genes: ACOT2

172. Palmitoyl Coenzyme A Hydrolase (No2) (RE0577MNo2)
   1.5964e-07 prot_P49753 [cytosol] + pmet_RE0577M [mitochondria] -> CoA [mitochondria] + H+ [mitochondria] + eicosanoate [mitochondria]
   Genes: ACOT2

173. Palmitoyl Coenzyme A Hydrolase (arm) (arm_RE0577X)
   eicosanoyl-CoA + H2O -> pmet_RE0577X  (peroxisome)
   Genes: ACOT8 or BAAT or ACOT4

174. Palmitoyl Coenzyme A Hydrolase (No1) (RE0577XNo1)
   1.5964e-07 prot_O14734 [cytosol] + pmet_RE0577X [peroxisome] -> CoA [peroxisome] + H+ [peroxisome] + eicosanoate [peroxisome]
   Genes: ACOT8

175. Palmitoyl Coenzyme A Hydrolase (reversible) (arm) (arm_RE0577X_REV)
   CoA + H+ + eicosanoate -> pmet_RE0577X_REV  (peroxisome)
   Genes: ACOT8 or BAAT or ACOT4

176. Palmitoyl Coenzyme A Hydrolase (reversible) (No1) (RE0577X_REVNo1)
   1.5964e-07 prot_O14734 [cytosol] + pmet_RE0577X_REV [peroxisome] -> eicosanoyl-CoA [peroxisome] + H2O [peroxisome]
   Genes: ACOT8

177. Palmitoyl Coenzyme A Hydrolase (reversible) (No2) (RE0577X_REVNo2)
   1.4172e-07 prot_Q14032 [cytosol] + pmet_RE0577X_REV [peroxisome] -> eicosanoyl-CoA [peroxisome] + H2O [peroxisome]
   Genes: BAAT

178. Palmitoyl Coenzyme A Hydrolase (reversible) (No3) (RE0577X_REVNo3)
   1.5964e-07 prot_Q8N9L9 [cytosol] + pmet_RE0577X_REV [peroxisome] -> eicosanoyl-CoA [peroxisome] + H2O [peroxisome]
   Genes: ACOT4

179. Palmitoyl Coenzyme A Hydrolase (No2) (RE0577XNo2)
   1.4172e-07 prot_Q14032 [cytosol] + pmet_RE0577X [peroxisome] -> CoA [peroxisome] + H+ [peroxisome] + eicosanoate [peroxisome]
   Genes: BAAT

180. Palmitoyl Coenzyme A Hydrolase (No3) (RE0577XNo3)
   1.5964e-07 prot_Q8N9L9 [cytosol] + pmet_RE0577X [peroxisome] -> CoA [peroxisome] + H+ [peroxisome] + eicosanoate [peroxisome]
   Genes: ACOT4

181. Palmitoyl Coenzyme A Hydrolase (arm) (arm_RE0578M)
   docosanoyl-CoA + H2O -> pmet_RE0578M  (mitochondria)
   Genes: ACOT7 or ACOT2

182. Palmitoyl Coenzyme A Hydrolase (No1) (RE0578MNo1)
   1.5964e-07 prot_O00154 [cytosol] + pmet_RE0578M [mitochondria] -> CoA [mitochondria] + H+ [mitochondria] + behenic acid [mitochondria]
   Genes: ACOT7

183. Palmitoyl Coenzyme A Hydrolase (reversible) (arm) (arm_RE0578M_REV)
   CoA + H+ + behenic acid -> pmet_RE0578M_REV  (mitochondria)
   Genes: ACOT7 or ACOT2

184. Palmitoyl Coenzyme A Hydrolase (reversible) (No1) (RE0578M_REVNo1)
   1.5964e-07 prot_O00154 [cytosol] + pmet_RE0578M_REV [mitochondria] -> docosanoyl-CoA [mitochondria] + H2O [mitochondria]
   Genes: ACOT7

185. Palmitoyl Coenzyme A Hydrolase (reversible) (No2) (RE0578M_REVNo2)
   1.5964e-07 prot_P49753 [cytosol] + pmet_RE0578M_REV [mitochondria] -> docosanoyl-CoA [mitochondria] + H2O [mitochondria]
   Genes: ACOT2

186. Palmitoyl Coenzyme A Hydrolase (No2) (RE0578MNo2)
   1.5964e-07 prot_P49753 [cytosol] + pmet_RE0578M [mitochondria] -> CoA [mitochondria] + H+ [mitochondria] + behenic acid [mitochondria]
   Genes: ACOT2

187. Palmitoyl Coenzyme A Hydrolase (arm) (arm_RE0578X)
   docosanoyl-CoA + H2O -> pmet_RE0578X  (peroxisome)
   Genes: ACOT8 or BAAT or ACOT4

188. Palmitoyl Coenzyme A Hydrolase (No1) (RE0578XNo1)
   1.5964e-07 prot_O14734 [cytosol] + pmet_RE0578X [peroxisome] -> CoA [peroxisome] + H+ [peroxisome] + behenic acid [peroxisome]
   Genes: ACOT8

189. Palmitoyl Coenzyme A Hydrolase (reversible) (arm) (arm_RE0578X_REV)
   CoA + H+ + behenic acid -> pmet_RE0578X_REV  (peroxisome)
   Genes: ACOT8 or BAAT or ACOT4

190. Palmitoyl Coenzyme A Hydrolase (reversible) (No1) (RE0578X_REVNo1)
   1.5964e-07 prot_O14734 [cytosol] + pmet_RE0578X_REV [peroxisome] -> docosanoyl-CoA [peroxisome] + H2O [peroxisome]
   Genes: ACOT8

191. Palmitoyl Coenzyme A Hydrolase (reversible) (No2) (RE0578X_REVNo2)
   1.4172e-07 prot_Q14032 [cytosol] + pmet_RE0578X_REV [peroxisome] -> docosanoyl-CoA [peroxisome] + H2O [peroxisome]
   Genes: BAAT

192. Palmitoyl Coenzyme A Hydrolase (reversible) (No3) (RE0578X_REVNo3)
   1.5964e-07 prot_Q8N9L9 [cytosol] + pmet_RE0578X_REV [peroxisome] -> docosanoyl-CoA [peroxisome] + H2O [peroxisome]
   Genes: ACOT4

193. Palmitoyl Coenzyme A Hydrolase (No2) (RE0578XNo2)
   1.4172e-07 prot_Q14032 [cytosol] + pmet_RE0578X [peroxisome] -> CoA [peroxisome] + H+ [peroxisome] + behenic acid [peroxisome]
   Genes: BAAT

194. Palmitoyl Coenzyme A Hydrolase (No3) (RE0578XNo3)
   1.5964e-07 prot_Q8N9L9 [cytosol] + pmet_RE0578X [peroxisome] -> CoA [peroxisome] + H+ [peroxisome] + behenic acid [peroxisome]
   Genes: ACOT4

195. Palmitoyl Coenzyme A Hydrolase (arm) (arm_RE0579M)
   H2O + tetracosanoyl-CoA -> pmet_RE0579M  (mitochondria)
   Genes: ACOT7 or ACOT2

196. Palmitoyl Coenzyme A Hydrolase (No1) (RE0579MNo1)
   1.5964e-07 prot_O00154 [cytosol] + pmet_RE0579M [mitochondria] -> CoA [mitochondria] + H+ [mitochondria] + lignocerate [mitochondria]
   Genes: ACOT7

197. Palmitoyl Coenzyme A Hydrolase (reversible) (arm) (arm_RE0579M_REV)
   CoA + H+ + lignocerate -> pmet_RE0579M_REV  (mitochondria)
   Genes: ACOT7 or ACOT2

198. Palmitoyl Coenzyme A Hydrolase (reversible) (No1) (RE0579M_REVNo1)
   1.5964e-07 prot_O00154 [cytosol] + pmet_RE0579M_REV [mitochondria] -> H2O [mitochondria] + tetracosanoyl-CoA [mitochondria]
   Genes: ACOT7

199. Palmitoyl Coenzyme A Hydrolase (reversible) (No2) (RE0579M_REVNo2)
   1.5964e-07 prot_P49753 [cytosol] + pmet_RE0579M_REV [mitochondria] -> H2O [mitochondria] + tetracosanoyl-CoA [mitochondria]
   Genes: ACOT2

200. Palmitoyl Coenzyme A Hydrolase (No2) (RE0579MNo2)
   1.5964e-07 prot_P49753 [cytosol] + pmet_RE0579M [mitochondria] -> CoA [mitochondria] + H+ [mitochondria] + lignocerate [mitochondria]
   Genes: ACOT2

201. Palmitoyl Coenzyme A Hydrolase (arm) (arm_RE0579X)
   H2O + tetracosanoyl-CoA -> pmet_RE0579X  (peroxisome)
   Genes: ACOT8 or BAAT or ACOT4

202. Palmitoyl Coenzyme A Hydrolase (No1) (RE0579XNo1)
   1.5964e-07 prot_O14734 [cytosol] + pmet_RE0579X [peroxisome] -> CoA [peroxisome] + H+ [peroxisome] + lignocerate [peroxisome]
   Genes: ACOT8

203. Palmitoyl Coenzyme A Hydrolase (reversible) (arm) (arm_RE0579X_REV)
   CoA + H+ + lignocerate -> pmet_RE0579X_REV  (peroxisome)
   Genes: ACOT8 or BAAT or ACOT4

204. Palmitoyl Coenzyme A Hydrolase (reversible) (No1) (RE0579X_REVNo1)
   1.5964e-07 prot_O14734 [cytosol] + pmet_RE0579X_REV [peroxisome] -> H2O [peroxisome] + tetracosanoyl-CoA [peroxisome]
   Genes: ACOT8

205. Palmitoyl Coenzyme A Hydrolase (reversible) (No2) (RE0579X_REVNo2)
   1.4172e-07 prot_Q14032 [cytosol] + pmet_RE0579X_REV [peroxisome] -> H2O [peroxisome] + tetracosanoyl-CoA [peroxisome]
   Genes: BAAT

206. Palmitoyl Coenzyme A Hydrolase (reversible) (No3) (RE0579X_REVNo3)
   1.5964e-07 prot_Q8N9L9 [cytosol] + pmet_RE0579X_REV [peroxisome] -> H2O [peroxisome] + tetracosanoyl-CoA [peroxisome]
   Genes: ACOT4

207. Palmitoyl Coenzyme A Hydrolase (No2) (RE0579XNo2)
   1.4172e-07 prot_Q14032 [cytosol] + pmet_RE0579X [peroxisome] -> CoA [peroxisome] + H+ [peroxisome] + lignocerate [peroxisome]
   Genes: BAAT

208. Palmitoyl Coenzyme A Hydrolase (No3) (RE0579XNo3)
   1.5964e-07 prot_Q8N9L9 [cytosol] + pmet_RE0579X [peroxisome] -> CoA [peroxisome] + H+ [peroxisome] + lignocerate [peroxisome]
   Genes: ACOT4